# Ednra
Organism: Mus musculus (translated from human by orthology)
Identifier: Q61614
Protein name: Endothelin-1 receptor

Regulation collected from pathway and interaction resources:
- Edn1 (Endothelin-1) activates Ednra [CellCall, CellChatDB, CellPhoneDB, CellTalkDB, Cui2007, EMBRACE, Fantom5, Guide2Pharma, HINT, HPMR, HPRD, ICELLNET, KEGG, Kirouac2010, Lit-BM-17, Ramilowski2015, SIGNOR, SPIKE, STRING, Wang, connectomeDB2020, iTALK, scConnect; PMID 6479761, 90829707, 7647976, 10770212, 9082970, 23597562, 36882417, 7509919, 15629009, 8440682, 16597412, 16713569]
- Edn2 (Endothelin-2) activates Ednra [CellCall, CellChatDB, CellPhoneDB, CellTalkDB, EMBRACE, Fantom5, Guide2Pharma, HPMR, ICELLNET, Kirouac2010, Ramilowski2015, STRING, Wang, connectomeDB2020, iTALK, scConnect; PMID 2175397, 7647976, 9082970, 15629009, 8440682]
- Edn3 (Endothelin-3) acts on Ednra [CellCall, CellChatDB, CellPhoneDB, CellTalkDB, Cellinker, EMBRACE, Fantom5, HPRD, ICELLNET, Ramilowski2015, SPIKE, STRING, connectomeDB2020, iTALK; PMID 11982704, 15629009, 8440682, 16189514]
- Gnai2 (Guanine nucleotide-binding protein G(i) subunit alpha-2) acts on Ednra [CellTalkDB, EMBRACE, Fantom5, HPRD, Ramilowski2015, SPIKE, connectomeDB2020, iTALK; PMID 7882989, 16189514]
- Grk2 (G protein-coupled receptor kinase 2) acts on Ednra [PhosphoSite, Wang; PMID 14636059, 24064210]
- Grk6 acts on Ednra [HPRD, PhosphoPoint, SPIKE; PMID 9211925, 16189514]
- Signalling regulators without a cited paper, each activates Ednra: Agt, F2 [KEGG, Wang]; Kng1, Kng2 [KEGG]; Tnc [Wang]
- Signalling regulators without a cited paper, each acts on Ednra: Lta [EMBRACE, Fantom5, STRING, iTALK]
- Ar (Androgen receptor) regulates transcription of Ednra [HTRIdb; PMID 20610535]
- Phosphorylation at Ser391 by Grk2 [PhosphoSite]
- Phosphorylation at Ser393 by Grk2 [PhosphoSite]
- Phosphorylation at Thr396 by Grk2 [PhosphoSite]
- Phosphorylation at Ser397 by Grk2 [PhosphoSite]
- Phosphorylation at Thr403 by Grk2 [PhosphoSite]
- Phosphorylation at Ser404 by Grk2 [PhosphoSite]
- Binding partners, no direction known: Gnb1 [HINT, Wang; PMID 36882417]